# Lipid metabolism > fatty acid biosynthesis > plastidial fatty acid synthase (ptFAS) system > ketoacyl-ACP synthase (ptKAS) activities > ketoacyl-ACP synthase I

Organism: Oryza sativa ssp. japonica
Source: MapMan bin assignment (PLAZA 5.0)

Genes assigned to this bin (2):
- LOC4340392 (3-oxoacyl-[acyl-carrier-protein] synthase I, chloroplastic)
- LOC4335962 (3-oxoacyl-[acyl-carrier-protein] synthase I, chloroplastic)

Identifier: 5.1.4.2.1
Parent bin: Lipid metabolism > fatty acid biosynthesis > plastidial fatty acid synthase (ptFAS) system > ketoacyl-ACP synthase (ptKAS) activities
